A KEGG organism pathway
Organism: Burkholderia seminalis (Prokaryotes > Bacteria > Betaproteobacteria > Burkholderia)
Genes are placed on KEGG's reference pathway by orthology. The organism may not use every step.

[Reaction sequence 1 (genes listed for only part of it)]
(1) GTP => Formamidopyrimidine nucleoside triphosphate. GTP + H2O <=> Formamidopyrimidine nucleoside triphosphate (R00428, EC 3.5.4.16). Catalysed by GTP cyclohydrolase IA: WJ12_20840; GTP cyclohydrolase IB: WJ12_24765, WJ12_32680.
(2) Formamidopyrimidine nucleoside triphosphate => 2,5-Diaminopyrimidine nucleoside triphosphate. Formamidopyrimidine nucleoside triphosphate + H2O <=> 2,5-Diaminopyrimidine nucleoside triphosphate + Formate (R05046, EC 3.5.4.16). Catalysed by GTP cyclohydrolase IA: WJ12_20840; GTP cyclohydrolase IB: WJ12_24765, WJ12_32680.
(3) 2,5-Diaminopyrimidine nucleoside triphosphate <=> 2,5-Diamino-6-(5'-triphosphoryl-3',4'-trihydroxy-2'-oxopentyl)-amino-4-oxopyrimidine (R05048, EC 3.5.4.16). Catalysed by GTP cyclohydrolase IA: WJ12_20840; GTP cyclohydrolase IB: WJ12_24765, WJ12_32680.
(4) 2,5-Diamino-6-(5'-triphosphoryl-3',4'-trihydroxy-2'-oxopentyl)-amino-4-oxopyrimidine => 7,8-Dihydroneopterin 3'-triphosphate. 7,8-Dihydroneopterin 3'-triphosphate + H2O <=> 2,5-Diamino-6-(5'-triphosphoryl-3',4'-trihydroxy-2'-oxopentyl)-amino-4-oxopyrimidine (R04639, EC 3.5.4.16). Catalysed by GTP cyclohydrolase IA: WJ12_20840; GTP cyclohydrolase IB: WJ12_24765, WJ12_32680.
(5) 7,8-Dihydroneopterin 3'-triphosphate => Dihydroneopterin phosphate. 7,8-Dihydroneopterin 3'-triphosphate + H2O <=> Dihydroneopterin phosphate + Diphosphate (R04638, EC 3.6.1.67). Catalysed by dihydroneopterin triphosphate diphosphatase: WJ12_13630.
(6) Dihydroneopterin phosphate => 7,8-Dihydroneopterin. Reaction R04621. No gene is listed for this step.
(7) 7,8-Dihydroneopterin => 6-(Hydroxymethyl)-7,8-dihydropterin. 7,8-Dihydroneopterin <=> Glycolaldehyde + 6-(Hydroxymethyl)-7,8-dihydropterin (R03504, EC 4.1.2.25). Catalysed by 7,8-dihydroneopterin aldolase/epimerase/oxygenase: WJ12_14945, WJ12_31870.
(8) 6-(Hydroxymethyl)-7,8-dihydropterin => 6-Hydroxymethyl-7,8-dihydropterin diphosphate. ATP + 6-(Hydroxymethyl)-7,8-dihydropterin <=> AMP + 6-Hydroxymethyl-7,8-dihydropterin diphosphate (R03503, EC 2.7.6.3). Catalysed by 2-amino-4-hydroxy-6-hydroxymethyldihydropteridine diphosphokinase: WJ12_03380.
(9) From the product of step 7: 6-(Hydroxymethyl)-7,8-dihydropterin => Dihydropteroate. 6-(Hydroxymethyl)-7,8-dihydropterin + 4-Aminobenzoate <=> Dihydropteroate + H2O (R03066, EC 2.5.1.15). Catalysed by dihydropteroate synthase: WJ12_06375.
(10) From the product of step 8: 6-Hydroxymethyl-7,8-dihydropterin diphosphate => Dihydropteroate. 6-Hydroxymethyl-7,8-dihydropterin diphosphate + 4-Aminobenzoate <=> Diphosphate + Dihydropteroate (R03067, EC 2.5.1.15). Catalysed by dihydropteroate synthase: WJ12_06375.
(11) Dihydropteroate => Dihydrofolate. ATP + Dihydropteroate + L-Glutamate <=> ADP + Orthophosphate + Dihydrofolate (R02237, EC 6.3.2.12, 6.3.2.17). Catalysed by dihydrofolate synthase / folylpolyglutamate synthase: WJ12_25250.
(12) Dihydrofolate <=> Tetrahydrofolate. Tetrahydrofolate + NAD+ <=> Dihydrofolate + NADH + H+ (R00936, EC 1.5.1.3). Catalysed by dihydrofolate reductase: WJ12_05035. Alternatively: Tetrahydrofolate + NADP+ <=> Dihydrofolate + NADPH + H+ (R00939, EC 1.5.1.3). Catalysed by dihydrofolate reductase: WJ12_05035.

[Reaction sequence 2]
(1) GTP => Formamidopyrimidine nucleoside triphosphate. Reaction R00428 (WJ12_20840, WJ12_24765, WJ12_32680), as in step 1 of reaction sequence 1.
(2) Formamidopyrimidine nucleoside triphosphate => 2,5-Diaminopyrimidine nucleoside triphosphate. Reaction R05046 (WJ12_20840, WJ12_24765, WJ12_32680), as in step 2 of reaction sequence 1.
(3) 2,5-Diaminopyrimidine nucleoside triphosphate => 2,5-Diamino-6-(5'-triphosphoryl-3',4'-trihydroxy-2'-oxopentyl)-amino-4-oxopyrimidine. Reaction R05048 (WJ12_20840, WJ12_24765, WJ12_32680), as in step 3 of reaction sequence 1.
(4) 2,5-Diamino-6-(5'-triphosphoryl-3',4'-trihydroxy-2'-oxopentyl)-amino-4-oxopyrimidine => 7,8-Dihydroneopterin 3'-triphosphate. Reaction R04639 (WJ12_20840, WJ12_24765, WJ12_32680), as in step 4 of reaction sequence 1.
(5) 7,8-Dihydroneopterin 3'-triphosphate => 6-Carboxy-5,6,7,8-tetrahydropterin. 7,8-Dihydroneopterin 3'-triphosphate + H2O <=> 6-Carboxy-5,6,7,8-tetrahydropterin + Acetaldehyde + Triphosphate (R09959, EC 4.1.2.50). Catalysed by 6-pyruvoyltetrahydropterin/6-carboxytetrahydropterin synthase: WJ12_32675, WJ12_15615.
(6) 6-Carboxy-5,6,7,8-tetrahydropterin => 7-Carboxy-7-carbaguanine. 6-Carboxy-5,6,7,8-tetrahydropterin <=> 7-Carboxy-7-carbaguanine + Ammonia (R10002, EC 4.3.99.3). Catalysed by 7-carboxy-7-deazaguanine synthase: WJ12_15620.
(7) 7-Carboxy-7-carbaguanine => 7-Cyano-7-carbaguanine. 2 ATP + Ammonia + 7-Carboxy-7-carbaguanine <=> 2 AMP + 2 Diphosphate + 7-Cyano-7-carbaguanine (R09978, EC 6.3.4.20). Catalysed by 7-cyano-7-deazaguanine synthase: WJ12_15625.
(8) 7-Cyano-7-carbaguanine => 7-Aminomethyl-7-carbaguanine. 7-Aminomethyl-7-carbaguanine + 2 NADP+ <=> 7-Cyano-7-carbaguanine + 2 NADPH + 2 H+ (R07605, EC 1.7.1.13). Catalysed by 7-cyano-7-deazaguanine reductase: WJ12_13695.

[Reaction sequence 3]
(1) GTP => (8S)-3',8-Cyclo-7,8-dihydroguanosine 5'-triphosphate. GTP + S-Adenosyl-L-methionine + Reduced acceptor <=> (8S)-3',8-Cyclo-7,8-dihydroguanosine 5'-triphosphate + 5'-Deoxyadenosine + L-Methionine + Acceptor (R09394, EC 4.1.99.22). Catalysed by GTP 3',8-cyclase: WJ12_17325, WJ12_05175, WJ12_08840.
(2) (8S)-3',8-Cyclo-7,8-dihydroguanosine 5'-triphosphate => Precursor Z. (8S)-3',8-Cyclo-7,8-dihydroguanosine 5'-triphosphate + H2O <=> Precursor Z + Diphosphate (R11372, EC 4.6.1.17). Catalysed by cyclic pyranopterin monophosphate synthase: moaC (WJ12_13225).
(3) Precursor Z => Molybdopterin. Precursor Z + 2 Thiocarboxy-[sulfur-carrier protein] <=> Molybdopterin + 2 Sulfur-carrier protein (R09395, EC 2.8.1.12). Catalysed by molybdopterin synthase catalytic subunit: WJ12_09275, WJ12_17330.
(4) Molybdopterin => Adenylated molybdopterin. ATP + Molybdopterin <=> Diphosphate + Adenylated molybdopterin (R09726, EC 2.7.7.75). Catalysed by molybdopterin adenylyltransferase: WJ12_05020.
(5) Adenylated molybdopterin => Molybdoenzyme molybdenum cofactor. Adenylated molybdopterin + Molybdate <=> Molybdoenzyme molybdenum cofactor + AMP + H2O (R09735, EC 2.10.1.1). Catalysed by molybdopterin molybdotransferase: WJ12_17320, WJ12_09285, WJ12_05165, WJ12_17385.

[Further reactions]
* GTP => 2,5-Diamino-6-(5-phospho-D-ribosylamino)pyrimidin-4(3H)-one. GTP + 4 H2O <=> Formate + 2,5-Diamino-6-(5-phospho-D-ribosylamino)pyrimidin-4(3H)-one + 2 Orthophosphate (R00425, EC 3.5.4.25). Catalysed by GTP cyclohydrolase II: WJ12_29500; 3,4-dihydroxy 2-butanone 4-phosphate synthase / GTP cyclohydrolase II: WJ12_04340.
* 7,8-Dihydroneopterin 3'-triphosphate => 6-Pyruvoyltetrahydropterin. 7,8-Dihydroneopterin 3'-triphosphate <=> 6-Pyruvoyltetrahydropterin + Triphosphate (R04286, EC 4.2.3.12). Catalysed by 6-pyruvoyltetrahydropterin/6-carboxytetrahydropterin synthase: WJ12_32675, WJ12_15615.
* 7,8-Dihydroneopterin => 7,8-Dihydroxanthopterin. 7,8-Dihydroneopterin + Oxygen <=> 7,8-Dihydroxanthopterin + Formate + Glycolaldehyde (R11037, EC 1.13.11.81). Catalysed by 7,8-dihydroneopterin aldolase/epimerase/oxygenase: WJ12_14945, WJ12_31870.
* 7,8-Dihydroneopterin <=> 7,8-Dihydromonapterin (R11073, EC 5.1.99.8). Catalysed by 7,8-dihydroneopterin aldolase/epimerase/oxygenase: WJ12_14945, WJ12_31870.
* Dihydrofolate <=> Folate. Dihydrofolate + NAD+ <=> Folate + NADH + H+ (R02235, EC 1.5.1.3). Catalysed by dihydrofolate reductase: WJ12_05035.
* Folate => Tetrahydrofolate. Tetrahydrofolate + 2 NAD+ <=> Folate + 2 NADH + 2 H+ (R00937, EC 1.5.1.3). Catalysed by dihydrofolate reductase: WJ12_05035.
* Tetrahydrofolate <=> THF-L-glutamate. ATP + Tetrahydrofolate + L-Glutamate <=> ADP + Orthophosphate + THF-L-glutamate (R00942, EC 6.3.2.17). Catalysed by dihydrofolate synthase / folylpolyglutamate synthase: WJ12_25250.
* Folate => Tetrahydrofolate. Tetrahydrofolate + 2 NADP+ <=> Folate + 2 NADPH + 2 H+ (R00940, EC 1.5.1.3). Catalysed by dihydrofolate reductase: WJ12_05035.
* Dihydrofolate <=> Folate. Dihydrofolate + NADP+ <=> Folate + NADPH + H+ (R02236, EC 1.5.1.3). Catalysed by dihydrofolate reductase: WJ12_05035.
* Tetrahydrobiopterin => 4a-Hydroxytetrahydrobiopterin. L-Phenylalanine + Tetrahydrobiopterin + Oxygen <=> L-Tyrosine + 4a-Hydroxytetrahydrobiopterin (R07211, EC 1.14.16.1). Catalysed by phenylalanine-4-hydroxylase: WJ12_00430.
* 4a-Hydroxytetrahydrobiopterin => Dihydrobiopterin. 4a-Hydroxytetrahydrobiopterin <=> Dihydrobiopterin + H2O (R04734, EC 4.2.1.96). Catalysed by 4a-hydroxytetrahydrobiopterin dehydratase: WJ12_00425.
* 7,8-Dihydrobiopterin => Tetrahydrobiopterin. Tetrahydrobiopterin + NADP+ <=> 7,8-Dihydrobiopterin + NADPH + H+ (R11765, EC 1.5.1.3). Catalysed by dihydrofolate reductase: WJ12_05035.
* Molybdoenzyme molybdenum cofactor => Guanylyl molybdenum cofactor. Molybdoenzyme molybdenum cofactor + GTP <=> Guanylyl molybdenum cofactor + Diphosphate (R11581, EC 2.7.7.77). Catalysed by molybdenum cofactor guanylyltransferase: WJ12_05170.
* Molybdoenzyme molybdenum cofactor => Cytidylyl molybdenum cofactor. Molybdoenzyme molybdenum cofactor + CTP <=> Cytidylyl molybdenum cofactor + Diphosphate (R11582, EC 2.7.7.76). Catalysed by molybdenum cofactor cytidylyltransferase: WJ12_30150.
* Chorismate => 4-Amino-4-deoxychorismate. Chorismate + L-Glutamine <=> 4-Amino-4-deoxychorismate + L-Glutamate (R01716, EC 2.6.1.85). Catalysed by para-aminobenzoate synthetase / 4-amino-4-deoxychorismate lyase: WJ12_03365.
* 4-Amino-4-deoxychorismate => 4-Aminobenzoate. 4-Amino-4-deoxychorismate <=> 4-Aminobenzoate + Pyruvate (R05553, EC 4.1.3.38). Catalysed by para-aminobenzoate synthetase / 4-amino-4-deoxychorismate lyase: WJ12_03365.
* THF-polyglutamate <=> THF-polyglutamate. ATP + THF-polyglutamate(n) + L-Glutamate <=> ADP + Orthophosphate + THF-polyglutamate(n+1) (R04241, EC 6.3.2.17). Catalysed by dihydrofolate synthase / folylpolyglutamate synthase: WJ12_25250.

Name of this pathway: Folate biosynthesis - Burkholderia seminalis
KEGG pathway bsem00790
Class: Metabolism > Metabolism of cofactors and vitamins

[Modules complete in this genome]
* Tetrahydrofolate biosynthesis, GTP => THF (M00126)
* Molybdenum cofactor biosynthesis, GTP => molybdenum cofactor (M00880)
* PreQ1 biosynthesis, GTP => 7-Aminomethyl-7-deazaguanine (M00988)
